Organism: Leersia perrieri

Inferred computationally, by protein orthology, from the curated rice pathway; names of forms and residue numbers follow that pathway's proteins.

Steps, following the curated links (steps without a link are placed after those that make their inputs):

Step 1: Branched-chain amino acid aminotransferase
Equation: 2OG + L-Val → KIV + L-Glu
Takes place in: cytosol
Catalysed by: branched-chain-amino-acid transaminase, branched-chain-amino-acid:2-oxoglutarate transaminase activity (EC 2.6.1.42)
Where:
  2OG = 2-oxoglutarate(2-)
  L-Val = L-valine zwitterion
  KIV = 3-methyl-2-oxobutanoate
  L-Glu = L-glutamate(1-)
  branched-chain-amino-acid transaminase = any of LPERR10G13690, LPERR04G17500, LPERR03G00470
Follows, from another pathway: dihydroxy-acid dehydratase
Next: step 2

Step 2: 3-methyl-2-oxobutanoate hydroxymethyltransferase
Equation: 5,10-methylene-THF + KIV + H2O → 2-dehydropantoate + THF
Takes place in: cytosol
Catalysed by: LPERR01G07460, 3-methyl-2-oxobutanoate hydroxymethyltransferase activity (EC 2.1.2.11)
Where:
  5,10-methylene-THF = (6R)-5,10-methylenetetrahydrofolic acid
  2-dehydropantoate = 2-dehydropantoic acid
  THF = (6S)-5,6,7,8-tetrahydrofolate(2-)

Step 3: Pantoate--beta-alanine ligase
Equation: L-pantoate + b-Ala + ATP → PanK + PPi + AMP
Takes place in: cytosol
Catalysed by: LPERR03G35140, pantoate-beta-alanine ligase activity (EC 6.3.2.1)
Where:
  L-pantoate = (R)-pantoate
  b-Ala = beta-alanine zwitterion
  PanK = (R)-pantothenate
Leads on, in another pathway, to: Pantothenate kinase

Participating genes (5): LPERR01G07460, LPERR03G00470, LPERR03G35140, LPERR04G17500, LPERR10G13690

These steps make up the pathway: Pantothenate biosynthesis I
Plant Reactome R-LPE-1119496; GO: pantothenate biosynthetic process (GO:0015940)

Parent pathway: Cofactor biosyntheses